Fructose and mannose metabolism - Lactobacillus panisapium
KEGG pathway lpai00051
Organism: Lactobacillus panisapium (Prokaryotes > Bacteria > Bacilli > Lactobacillus)
Derived from the reference map by orthology, which does not show that the pathway is active here.
Class: Metabolism > Carbohydrate metabolism

Reactions:
* D-Fructose 6-phosphate <=> D-Mannose 6-phosphate. D-Mannose 6-phosphate <=> D-Fructose 6-phosphate (R00772, EC 5.3.1.8). Catalysed by mannose-6-phosphate isomerase: manA (GYM71_04105).
* D-Fructose => D-Fructose 6-phosphate. ATP + D-Fructose <=> ADP + D-Fructose 6-phosphate (R00760, EC 2.7.1.4). Catalysed by fructokinase: GYM71_02935, GYM71_07655, GYM71_08325.
* D-Fructose 6-phosphate => D-Fructose 1,6-bisphosphate. ATP + D-Fructose 6-phosphate <=> ADP + D-Fructose 1,6-bisphosphate (R00756, EC 2.7.1.11). Catalysed by 6-phosphofructokinase 1: pfkA (GYM71_04775).
* D-Fructose 1,6-bisphosphate <=> D-Glyceraldehyde 3-phosphate. D-Fructose 1,6-bisphosphate <=> Glycerone phosphate + D-Glyceraldehyde 3-phosphate (R01068, EC 4.1.2.13). Catalysed by fructose-bisphosphate aldolase, class II: fba (GYM71_06965).
* D-Glyceraldehyde 3-phosphate <=> Glycerone phosphate (R01015, EC 5.3.1.1). Catalysed by triosephosphate isomerase (TIM): GYM71_03845.
* D-Fructose 1-phosphate <=> Glycerone phosphate + D-Glyceraldehyde (R02568, EC 4.1.2.13). Catalysed by fructose-bisphosphate aldolase, class II: fba.
* D-Fructose 1-phosphate => D-Fructose 1,6-bisphosphate. ATP + D-Fructose 1-phosphate <=> ADP + D-Fructose 1,6-bisphosphate (R13203, EC 2.7.1.56). Catalysed by 1-phosphofructokinase: pfkB (GYM71_09005).
* D-Fructose => D-Fructose 1-phosphate. Protein N(pi)-phospho-L-histidine + D-Fructose <=> Protein histidine + D-Fructose 1-phosphate (R03232, EC 2.7.1.202). Catalysed by fructose PTS system EIIA component: GYM71_02905, GYM71_07685; fructose PTS system EIIB component: GYM71_02910, GYM71_07680; fructose PTS system EIIBC or EIIC component: GYM71_02915, GYM71_07675, GYM71_09000.
* D-Mannose => D-Mannose 6-phosphate. Protein N(pi)-phospho-L-histidine + D-Mannose <=> Protein histidine + D-Mannose 6-phosphate (R02630, EC 2.7.1.191). Catalysed by mannose PTS system EIIA component: GYM71_01230, GYM71_01710, GYM71_02210, GYM71_02830, GYM71_08535, GYM71_09805, GYM71_10015; mannose PTS system EIIAB component: manX (GYM71_01970); mannose PTS system EIIC component: GYM71_00730, GYM71_01240, GYM71_01975, GYM71_02200, GYM71_08355, GYM71_09815, GYM71_10025; mannose PTS system EIID component: GYM71_01245, GYM71_01725, GYM71_01980, GYM71_02205, GYM71_08350, GYM71_09810, GYM71_10020.
* L-Rhamnose <=> L-Rhamnulose (R02437, EC 5.3.1.14). Catalysed by L-rhamnose isomerase: GYM71_02045.
* L-Rhamnulose => L-Rhamnulose 1-phosphate. ATP + L-Rhamnulose <=> ADP + L-Rhamnulose 1-phosphate (R03014, EC 2.7.1.5). Catalysed by rhamnulokinase: rhaB (GYM71_02035).
* L-Rhamnulose 1-phosphate => (S)-Lactaldehyde + Glycerone phosphate. L-Rhamnulose 1-phosphate <=> Glycerone phosphate + (S)-Lactaldehyde (R02263, EC 4.1.2.19). Catalysed by rhamnulose-1-phosphate aldolase: rhaD (GYM71_02050).
* alpha-D-Glucose <=> D-Fructose (R00878, EC 5.3.1.5). Catalysed by xylose isomerase: GYM71_06845.
* D-Sorbitol => Sorbitol 6-phosphate. Protein N(pi)-phospho-L-histidine + D-Sorbitol <=> Protein histidine + Sorbitol 6-phosphate (R05820, EC 2.7.1.198). Catalysed by glucitol/sorbitol PTS system EIIA component: GYM71_03595.
* L-Fuculose 1-phosphate => (S)-Lactaldehyde + Glycerone phosphate. L-Fuculose 1-phosphate <=> Glycerone phosphate + (S)-Lactaldehyde (R02262, EC 4.1.2.17). Catalysed by L-fuculose-phosphate aldolase: GYM71_10065.
* D-Allose 6-phosphate <=> D-Allulose 6-phosphate (R09030, EC 5.3.1.6). Catalysed by ribose 5-phosphate isomerase B: rpiB (GYM71_01660), GYM71_09480.

Compounds on the reference map, across all species:
D-Fructose 6-phosphate; D-Fructose; GDP-mannose; Glycerone phosphate; D-Glyceraldehyde 3-phosphate; D-Mannose; (S)-Lactate; L-Sorbose; alpha-D-Glucose; D-Mannose 6-phosphate; GDP-L-fucose; D-Fructose 1,6-bisphosphate; Mannitol; (S)-Lactaldehyde; Mannan; L-Rhamnose; D-Glyceraldehyde; D-Mannose 1-phosphate; D-Mannitol 1-phosphate; beta-D-Fructose 2,6-bisphosphate; D-Sorbitol; L-Rhamnulose; GDP-D-mannuronate; L-Fucose; D-Fructose 1-phosphate; Sorbitol 6-phosphate; L-Fuculose 1-phosphate; L-Rhamnulose 1-phosphate; GDP-4-dehydro-6-deoxy-D-mannose; Fructan; D-Allose; L-Fuconate; L-Fuculose; (Alginate)n; L-Rhamnonate; L-Rhamnofuranose; 1,4-beta-D-Mannan; Sorbose 1-phosphate; D-Allose 6-phosphate; GDP-6-deoxy-D-talose; L-Fucose 1-phosphate; L-Rhamnono-1,4-lactone; GDP-6-deoxy-D-mannose; beta-D-Fructose 2-phosphate; 2-Dehydro-3-deoxy-L-fuconate; 2-Dehydro-3-deoxy-L-rhamnonate; (beta-D-Mannuronate)n; Oligouronide with 4-deoxy-alpha-L-erythro-hex-4-enopyranuronosyl group; ADP-mannose; 2-(alpha-D-Mannosyl)-3-phosphoglycerate; 2-O-(alpha-D-Mannosyl)-D-glycerate; L-Fucono-1,5-lactone; D-Allulose 6-phosphate; 2,4-Diketo-3-deoxy-L-fuconate; beta-L-Fucopyranose

Related pathways:
* Glycolysis / Gluconeogenesis; Galactose metabolism; Ascorbate and aldarate metabolism; Amino sugar and nucleotide sugar metabolism; Pyruvate metabolism
